Citric acid cycle (TCA cycle)

Organism: Schizosaccharomyces pombe
Source: Reactome R-SPO-71403; GO: tricarboxylic acid cycle (GO:0006099)

Inferred computationally, by protein orthology, from the curated human pathway; names of forms and residue numbers follow that pathway's proteins.

PMID: 16746585, 6773467, 30844107, 16747180, 15987702, 34884868, 33321098, 27049945

Parent pathway: Aerobic respiration and respiratory electron transport
Sub-pathways:
- Succinyl-CoA Biosynthesis
- Maturation of TCA enzymes and regulation of TCA cycle

Steps in order:

Reaction 1: SUCLG1/A2 cleaves succinyl-CoA
Inputs: SUCC-CoA + ADP + Pi
Outputs: ATP + CoA + SUCCA
Takes place in: mitochondrial matrix
Catalysed by: SUCLA2:SUCLG1, succinate-CoA ligase (ADP-forming) activity (EC 6.2.1.5)
Where:
  SUCC-CoA = succinyl-CoA(5-)
  CoA = coenzyme A(4-)
  SUCCA = succinate(2-)
  SUCLA2:SUCLG1 = complex of SUCLA2:Mg2+, SUCLG1 (SPAC16E8.17c)
  SUCLA2:Mg2+ = complex of SUCLA2 (SPCC1620.08), Mg2+
PMID: 9765291, 13181903, 10727444, 15234968, 33230783, 9765290, 15877282
Follows, from another pathway: OGDH dimer decarboxylates 2-OG (in Succinyl-CoA Biosynthesis)
Next: step 2

Reaction 2: Succinate + Q10 => Fumarate + Q10H2
Inputs: CoQ [mitochondrial inner membrane] + SUCCA [mitochondrial matrix]
Outputs: FUMA [mitochondrial matrix] + CoQH2 [mitochondrial inner membrane]
Catalysed by: SDH complex [mitochondrial inner membrane], succinate dehydrogenase (quinone) activity (EC 1.3.5.1)
Negative regulators: itaconate [mitochondrial matrix]
Where:
  CoQ = coenzyme Q10
  FUMA = fumarate(2-)
  CoQH2 = ubiquinol-10
  SDH complex = complex of SDHC:SDHD:heme b, FAD-SDHA (sdh1), SDHB:2Fe-2S:3Fe-4S:4Fe-4S
  SDHC:SDHD:heme b = complex of SDHC (sdh3), SDHD (sdh4), heme b, HBUT
  HBUT = 4-hydroxybutyrate
  FAD-SDHA (sdh1): with 1'-(8alpha-FAD)-L-histidine at 99
  SDHB:2Fe-2S:3Fe-4S:4Fe-4S = complex of SDHB (sdh2), 4Fe-4S, 2Fe-2S, 3Fe-4S
PMID: 27189937, 27374498, 30844107, 15652751, 15987702, 14249115, 16143825, 23564345, 14946179, 17182618, 25564869, 23747254
Follows, from another pathway: ALDH5A1 dehydrogenates SUCCSA to SUCCA (in Degradation of GABA)
Next: step 3

Reaction 3: fumarate + H2O => (S)-malate
Inputs: FUMA + H2O
Outputs: MAL
Takes place in: mitochondrial matrix
Catalysed by: FH tetramer, fumarate hydratase activity (EC 4.2.1.2)
Where:
  MAL = (S)-malate(2-)
  FH tetramer = complex of 4 FH (fum1)
PMID: 37512586, 8200987, 30761759, 33058874
Next: step 4

Reaction 4: MDH2 dimer dehydrogenates MAL
Inputs: NAD + MAL
Outputs: H+ + NADH + OA
Takes place in: mitochondrial matrix
Catalysed by: MDH2 dimer, L-malate dehydrogenase (NAD+) activity (active unit: MDH1 {palmitoylated-L-cysteine at 138}) (EC 1.1.1.37)
Where:
  OA = oxaloacetate(2-)
  MDH2 dimer = complex of 2 MDH1 {palmitoylated-L-cysteine at 138}
PMID: 36420423, 35366151, 9792106, 16740313, 36139014
Next: step 5
Leads on, in another pathway, to: OGDH dimer decarboxylates 2-OG (in Succinyl-CoA Biosynthesis); FAHD1 dimer hydrolyses OA to PYR (in Pyruvate metabolism); GOT2 transaminates OA and L-Glu (in Malate-aspartate shuttle)

Reaction 5: CS acetylates OA to citrate
Inputs: Ac-CoA + OA + H2O
Outputs: H+ + CoA + CIT
Takes place in: mitochondrial matrix
Catalysed by: N6,N6,N6-trimethyl-K395-CS dimer, obsolete citrate (Si)-synthase activity (EC 2.3.3.1)
Where:
  Ac-CoA = acetyl-CoA(4-)
  CIT = citrate(3-)
  N6,N6,N6-trimethyl-K395-CS dimer = complex of 2 N6,N6,N6-trimethyl-K395-CS (cit1)
  N6,N6,N6-trimethyl-K395-CS (cit1): with N6,N6,N6-trimethyl-L-lysine at 395
PMID: 34548590, 9809442, 25537779, 6824331, 9792662, 28887308
Follows, from another pathway: PC carboxylates PYR to OA (in Gluconeogenesis)
Next: step 6
Leads on, in another pathway, to: DLST transfers succinyl to CoA (in Succinyl-CoA Biosynthesis); SLC25A1 exchanges CIT and MAL (in Organic anion transport by SLC5/17/25 transporters)

Reaction 6: ACO2 isomerizes citrate
Inputs: CIT
Outputs: ISCIT
Takes place in: mitochondrial matrix
Catalysed by: ACO2:4Fe-4S, aconitate hydratase activity (EC 4.2.1.3)
Negative regulators: ACO2:3Fe-4S
Where:
  ISCIT = D-threo-isocitrate(3-)
  ACO2:4Fe-4S = complex of (4Fe-4S)(2+), ACO2 (SPAC24C9.06c)
  (4Fe-4S)(2+) = tetra-mu3-sulfido-tetrairon(2+)
  ACO2:3Fe-4S = complex of (3Fe-4S)(1+), ACO2 (SPAC24C9.06c)
  (3Fe-4S)(1+) = Fe3S4 iron-sulfur cluster
PMID: 1052766, 34354088, 1946331
Next: step 7

Reaction 7: IDH3 complex decarboxylates isocitrate
Inputs: ISCIT + NAD
Outputs: CO2 + 2OG + NADH
Takes place in: mitochondrial matrix
Catalysed by: IDH3 octamer, isocitrate dehydrogenase (NAD+) activity (active unit: IDH3A (idh2)) (EC 1.1.1.41)
Activators (+): ADP
Negative regulators: ATP | NADH
Where:
  2OG = 2-oxoglutarate(2-)
  IDH3 octamer = complex of 2 IDH3 complex
  IDH3 complex = complex of 2 IDH3A (idh2), IDH3G (idh1), 2 Mn2+, IDH3B (idh1)
PMID: 18806796, 17432878, 4336621, 14555658, 20435888, 33349631, 16737955
Leads on, in another pathway, to: OGDH dimer decarboxylates 2-OG (in Succinyl-CoA Biosynthesis)

Members (sub-pathways included) (19): MDH1, SPAC16E8.17c, SPAC24C9.06c, SPBC26H8.16, SPCC1183.03c, SPCC1620.08, cit1, dld1, emi5, fum1, idh1, idh2, kgd1, kgd2, kgd4, sdh1, sdh2, sdh3, sdh4